Organism: Manihot esculenta
Source: MapMan bin assignment (MapMan store resource 540)

Genes assigned to this bin (3):
- LOC110624029 (autophagy-related protein 13a)
- LOC110628583 (autophagy-related protein 13b)
- manes.13g087300

MapMan bin: Protein homeostasis > autophagy > initiation complex > accessory component ATG13
Identifier: 19.3.1.2
Parent bin: Protein homeostasis > autophagy > initiation complex
